One subsystem of AGORA2 Klebsiella oxytoca ERR2221400, a genome-scale metabolic model of Klebsiella oxytoca ERR2221400, version 2.01: 17 reactions and 21 genes.
Reactions are grouped by the subsystem they have in other AGORA2 strains.

1. arabinose-5-phosphate isomerase, EC 5.3.1.13
   D-ribulose 5-phosphate(2-) <-> D-Arabinose 5-phosphate  (cytoplasm)
   Genes: ERR2221400.contigs.RAST.CDS.1866

2. D-arabitol dehydrogenase, EC 1.1.1.11
   D-Arabitol + NAD+ <-> H+ + NADH + D-xylulose  (cytoplasm)
   Genes: ERR2221400.contigs.RAST.CDS.4072

3. xylose isomerase, EC 5.3.1.5
   aldehydo-D-xylose <-> D-xylulose  (cytoplasm)
   Genes: ERR2221400.contigs.RAST.CDS.5680

4. altronate hydrolase, EC 4.2.1.7
   D-Altronate -> 2-Dehydro-3-deoxy-D-gluconate + H2O  (cytoplasm)
   Genes: ERR2221400.contigs.RAST.CDS.1761

5. 2-dehydro-3-deoxygluconokinase, EC 2.7.1.178, 2.7.1.45
   2-Dehydro-3-deoxy-D-gluconate + ATP -> 2-Dehydro-3-deoxy-D-gluconate 6-phosphate + ADP + H+  (cytoplasm)
   Genes: ERR2221400.contigs.RAST.CDS.5624

6. L-arabinose isomerase, EC 5.3.1.4
   L-arabinose <-> L-Ribulose  (cytoplasm)
   Genes: ERR2221400.contigs.RAST.CDS.2042

7. glucuronate isomerase (D-glucuronate), EC 5.3.1.12
   D-glucuronate <-> D-Fructuronate  (cytoplasm)
   Genes: ERR2221400.contigs.RAST.CDS.1762

8. Mannonate oxidoreductase, EC 1.1.1.57
   D-Mannonate + NAD+ <-> D-Fructuronate + H+ + NADH  (cytoplasm)
   Genes: ERR2221400.contigs.RAST.CDS.4627 or ERR2221400.contigs.RAST.CDS.3988 or ERR2221400.contigs.RAST.CDS.340

9. glucuronate isomerase (D-galacturonate), EC 5.3.1.12
   D-Galacturonate <-> D-Tagaturonate  (cytoplasm)
   Genes: ERR2221400.contigs.RAST.CDS.1762

10. tagaturonate reductase, EC 1.1.1.58
   D-Altronate + NAD+ <-> H+ + NADH + D-Tagaturonate  (cytoplasm)
   Genes: ERR2221400.contigs.RAST.CDS.4547 or ERR2221400.contigs.RAST.CDS.3755

11. 3-keto-L-gulonate 6-phosphate decarboxylase, EC 4.1.1.85
   3-keto-L-gulonate-6-phosphate + H+ -> CO2 + L-Xylulose 5-phosphate  (cytoplasm)
   Genes: ERR2221400.contigs.RAST.CDS.2336

12. L-ribulose-5-phosphate 3-epimerase
   L-Ribulose 5-phosphate <-> L-Xylulose 5-phosphate  (cytoplasm)
   Genes: ERR2221400.contigs.RAST.CDS.2337

13. Lacaldehyde reductase (R-propane-1,2-diol forming), NADPH, EC 1.1.1.21
   H+ + (R)-lactaldehyde + NADPH <-> (R)-propane-1,2-diol + NADP+  (cytoplasm)
   Genes: ERR2221400.contigs.RAST.CDS.4279

14. D-mannonate hydrolyase, EC 4.2.1.8
   D-Mannonate -> 2-Dehydro-3-deoxy-D-gluconate + H2O  (cytoplasm)
   Genes: ERR2221400.contigs.RAST.CDS.339 or ERR2221400.contigs.RAST.CDS.1879

15. L-ribulose-phosphate 4-epimerase, EC 5.1.3.4
   L-Ribulose 5-phosphate <-> D-xylulose 5-phosphate(2-)  (cytoplasm)
   Genes: ERR2221400.contigs.RAST.CDS.5246 or ERR2221400.contigs.RAST.CDS.2041

16. ribitol dehydrogenase, EC 1.1.1.56
   NAD+ + D-ribitol <-> H+ + NADH + D-ribulose  (cytoplasm)
   Genes: ERR2221400.contigs.RAST.CDS.4069

17. Rhamnulokinase, EC 2.7.1.5
   ATP + L-xylulose <-> ADP + H+ + L-Xylulose 1-phosphate  (cytoplasm)
   Genes: ERR2221400.contigs.RAST.CDS.1623

Subsystem: Pentose and glucuronate interconversions